N(7)-methylguanine-tRNA biosynthesis in Fusarium circinatum

Class: tRNA modification. Proteins placed by automatic annotation (unreviewed entries).

Member: tRNA (guanine(46)-N(7))-methyltransferase (EC 2.1.1.33). Genes: TRM8 (FCIRC_2465, A0A8H5UGY9)
  guanosine(46) in tRNA + S-adenosyl-L-methionine = N(7)-methylguanosine(46) in tRNA + S-adenosyl-L-homocysteine [RHEA:42708]
Other members. Genes: FCIRC_13499 (A0A8H5SSI0)
